alpha-Linolenic acid metabolism - Myxococcus xanthus
KEGG pathway mxa00592
Organism: Myxococcus xanthus (Prokaryotes > Bacteria > Myxococcota > Myxococcus)
Genes are placed on KEGG's reference pathway by orthology. The organism may not use every step.
Class: Metabolism > Lipid metabolism

Reactions
- OPC8-CoA => trans-2-Enoyl-OPC8-CoA. OPC8-CoA + FAD <=> trans-2-Enoyl-OPC8-CoA + FADH2 (R07888, EC 1.3.3.6). Catalysed by acyl-CoA oxidase: MXAN_6432.
- 3-Oxo-OPC8-CoA => OPC6-CoA. OPC6-CoA + Acetyl-CoA <=> CoA + 3-Oxo-OPC8-CoA (R07891, EC 2.3.1.16). Catalysed by acetyl-CoA acyltransferase: MXAN_5372, MXAN_5135.
- OPC6-CoA => trans-2-Enoyl-OPC6-CoA. OPC6-CoA + FAD <=> trans-2-Enoyl-OPC6-CoA + FADH2 (R07892, EC 1.3.3.6). Catalysed by acyl-CoA oxidase: MXAN_6432.
- 3-Oxo-OPC6-CoA => OPC4-CoA. OPC4-CoA + Acetyl-CoA <=> CoA + 3-Oxo-OPC6-CoA (R07895, EC 2.3.1.16). Catalysed by acetyl-CoA acyltransferase: MXAN_5372, MXAN_5135.
- OPC4-CoA => trans-2-Enoyl-OPC4-CoA. OPC4-CoA + FAD <=> trans-2-Enoyl-OPC4-CoA + FADH2 (R07896, EC 1.3.3.6). Catalysed by acyl-CoA oxidase: MXAN_6432.
- 3-Oxo-OPC4-CoA => (+)-7-Isojasmonic acid CoA. (+)-7-Isojasmonic acid CoA + Acetyl-CoA <=> CoA + 3-Oxo-OPC4-CoA (R07899, EC 2.3.1.16). Catalysed by acetyl-CoA acyltransferase: MXAN_5372, MXAN_5135.
